Organism: Nitrosomonas halophila. Proteins placed by automatic annotation (unreviewed entries).

Member: anhydro-N-acetylmuramic acid kinase (EC 2.7.1.170). Genes: anmK (SAMN05421881_100343, A0A1H3CLP9)
  1,6-anhydro-N-acetyl-beta-muramate + ATP + H2O = N-acetyl-D-muramate 6-phosphate + ADP + H(+) [RHEA:24952]
Member: UDP-N-acetylmuramate L-alanyl-gamma-D-glutamyl-meso-2,6-diaminoheptanedioate ligase (EC 6.3.2.45). Genes: mpl (SAMN05421881_103325, A0A1H3JKQ8)
  UDP-N-acetyl-alpha-D-muramate + L-alanyl-gamma-D-glutamyl-meso-2,6-diaminopimelate + ATP = UDP-N-acetyl-alpha-D-muramoyl-L-alanyl-gamma-D-glutamyl-meso-2,6-diaminopimelate + ADP + phosphate + H(+) [RHEA:29563]
Other members. Genes: nagZ (SAMN05421881_100917, A0A1H3ESG8)

Pathway: peptidoglycan recycling (cell wall biogenesis) in Nitrosomonas halophila.
